Organism: Tarenaya hassleriana
Source: MapMan bin assignment (PLAZA 5.0)

Genes assigned to this bin (2):
- THA.LOC104810404
- THA.LOC104822608

MapMan bin: RNA biosynthesis > DNA-dependent RNA polymerase (Pol) complexes > Pol I-V shared regulatory components > subunit 12
Identifier: 15.1.6.10
Parent bin: RNA biosynthesis > DNA-dependent RNA polymerase (Pol) complexes > Pol I-V shared regulatory components
